RNA polymerase - Leptopilina boulardi
KEGG pathway lbd03020
Organism: Leptopilina boulardi (Eukaryotes > Animals > Insects > Hymenoptera)
Derived from the reference map by orthology, which does not show that the pathway is active here.
Only part of this genome's gene assignments is listed here.
Class: Genetic Information Processing > Transcription

Genes:
* RpI1 (127290161): DNA-directed RNA polymerase I subunit RPA1 [K02999; EC 2.7.7.6]
* RpI12 (127280157): DNA-directed RNA polymerase I subunit RPA12 [K03000]
* RpI135 (127277143): DNA-directed RNA polymerase I subunit RPA2 [K03002; EC 2.7.7.6]
* Polr1F (127282467): DNA-directed RNA polymerase I subunit RPA43 [K03004]
* 127279993: uncharacterized protein LOC127279993 [K03005]
* RpII215 (127278264): DNA-directed RNA polymerase II subunit RPB1 [K03006; EC 2.7.7.6]
* 127283923: DNA-directed RNA polymerase II subunit RPB1-like [K03006; EC 2.7.7.6]
* Rpb10 (127282730): DNA-directed RNA polymerases I, II, and III subunit RPABC5 [K03007]
* Rpb11 (127284243): DNA-directed RNA polymerase II subunit RPB11 [K03008]
* Rpb12 (127281467): DNA-directed RNA polymerases I, II, and III subunit RPABC4 [K03009]
* RpII140 (127291474): DNA-directed RNA polymerase II subunit RPB2 [K03010; EC 2.7.7.6]
* RpII33 (127277536): DNA-directed RNA polymerase II subunit RPB3 [K03011]
* Rpb5 (127278753): DNA-directed RNA polymerases I, II, and III subunit RPABC1 [K03013]
* RpII18 (127280458): DNA-directed RNA polymerases I, II, and III subunit RPABC2 [K03014]
* Rpb7 (127277193): DNA-directed RNA polymerase II subunit RPB7 [K03015]
* Rpb8 (127287509): DNA-directed RNA polymerases I, II, and III subunit RPABC3 isoform X1 [K03016]
* RpII15 (127281793): DNA-directed RNA polymerase II subunit RPB9 [K03017]
* Polr3A (127287216): DNA-directed RNA polymerase III subunit RPC1 [K03018; EC 2.7.7.6]
* Polr3K (127288211): DNA-directed RNA polymerase III subunit RPC10 [K03019]
* l(2)37Cg (127280642): probable DNA-directed RNA polymerases I and III subunit RPAC2 [K03020]
* RpIII128 (127290014): DNA-directed RNA polymerase III subunit RPC2 [K03021; EC 2.7.7.6]
* Polr3H (127289735): DNA-directed RNA polymerase III subunit RPC8 [K03022]
* Polr3C (127286834): DNA-directed RNA polymerase III subunit RPC3 [K03023]
* Polr3G (127289889): DNA-directed RNA polymerase III subunit RPC7-like [K03024]
* Polr3F (127284995): DNA-directed RNA polymerase III subunit RPC6 [K03025]
* RpIIIC53 (127277475): DNA-directed RNA polymerase III subunit RPC4 [K03026]
* 127280183: DNA-directed RNA polymerases I and III subunit RPAC1-like [K03027]
* 127280212: DNA-directed RNA polymerases I and III subunit RPAC1-like [K03027]
* Polr3E (127281437): DNA-directed RNA polymerase III subunit RPC5 isoform X1 [K14721]
* Polr2M (127288630): uncharacterized protein LOC127288630 [K21987]
* crcp (127281046): DNA-directed RNA polymerase III subunit RPC9 isoform X1 [K25304]
